One subsystem of iMT1026V3 (YeastsModels), a genome-scale metabolic model of Komagataella phaffii GS115: 20 reactions and 127 genes.

1. NADH dehydrogenase, mitochondrial, EC 1.6.5.3
   5 H+ [mitochondria] + NADH [mitochondria] + Ubiquinone-6 [mitochondria] -> NAD+ [mitochondria] + Ubiquinol-6 [mitochondria] + 4 H+ [mitochondrial intermembrane space]
   Genes: PAS_chr2-1_0456 and PAS_chr3_0808 and PAS_chr4_0120 and PAS_chr2-2_0366 and PAS_chr2-2_0235 and PAS_chr3_0585 and PAS_chr3_0619 and PAS_chr2-2_0462 and PAS_chr2-1_0359 and PAS_chr1-4_0575 and PAS_chr1-4_0371 and PAS_chr4_0535 and PAS_chr4_0355 and PAS_chr3_1188 and PAS_chr4_0142 and PAS_chr1-4_0039 and PAS_chr1-3_0210 and PAS_chr2-2_0169 and PAS_chr2-2_0035 and PAS_chr1-1_0172 and PAS_chr4_0960 and PAS_chr1-3_0117 and PAS_chr1-1_0124 and PAS_chr1-4_0274 and PAS_chr4_0245 and PAS_chr3_0104 and PAS_chr3_0907 and PAS_chr3_0911 and PAS_chr4_0283 and PAS_chr3_1199

2. ATP synthase, Golgi Apparatus, EC 3.6.3.14
   3 H+ [cytosol] + ADP [Golgi Apparatus] + Phosphate [Golgi Apparatus] -> ATP [Golgi Apparatus] + H2O [Golgi Apparatus] + 2 H+ [Golgi Apparatus]
   Genes: PAS_chr3_0704 and PAS_chr4_0990 and PAS_chr1-1_0195 and PAS_chr3_1236 and PAS_chr2-1_0687 and PAS_c131_0021 and PAS_chr3_1040 and PAS_chr1-3_0066 and PAS_chr2-2_0227 and PAS_chr4_0255 and PAS_chr4_0674 and PAS_chr1-1_0309 and PAS_chr2-1_0246

3. NADH dehydrogenase, cytosolic/mitochondrial, EC 1.6.99.3
   H+ [cytosol] + NADH [cytosol] + Ubiquinone-6 [mitochondria] -> NAD+ [cytosol] + Ubiquinol-6 [mitochondria]
   Genes: PAS_chr1-4_0299

4. NADH dehydrogenase, mitochondrial, EC 1.6.99.3
   H+ + NADH + Ubiquinone-6 -> NAD+ + Ubiquinol-6  (mitochondria)
   Genes: PAS_chr1-4_0299 or PAS_chr3_1119

5. ATPase, EC 3.6.1.15, 3.6.1.3, 3.6.1.5
   H2O + ATP -> H+ + Phosphate + ADP  (cytosol)
   Genes: (PAS_chr3_0342) or (PAS_chr1-3_0195) or (PAS_chr1-1_0002) or (PAS_chr1-1_0054) or (PAS_chr1-1_0079) or (PAS_chr1-1_0114) or (PAS_chr1-1_0117) or (PAS_chr1-1_0299) or (PAS_chr1-1_0428) or (PAS_chr1-4_0233) or (PAS_chr1-4_0519) or (PAS_chr2-1_0011) or (PAS_chr2-1_0807) or (PAS_chr2-1_0057) or (PAS_chr2-1_0813) or (PAS_chr2-1_0710) or (PAS_chr2-1_0756) or (PAS_chr3_0342) or (PAS_chr3_0731) or (PAS_chr3_0881) or (PAS_chr3_0918) or (PAS_chr3_1006) or (PAS_chr3_1091) or (PAS_chr4_0736 and PAS_chr4_0731 and PAS_chr4_0226 and PAS_chr4_0300 and PAS_chr4_0387) or (PAS_chr4_0419 and PAS_chr4_0732)

6. ATPase
   ATP + H2O -> ADP + Phosphate + H+  (endoplasmic Reticulum)
   Genes: PAS_chr2-1_0140 or PAS_chr3_0230 or PAS_chr3_0368 or PAS_FragD_0026

7. ATPase
   ATP + H2O -> ADP + Phosphate + H+  (Golgi Apparatus)
   Genes: PAS_chr1-4_0325 or PAS_chr4_0662

8. ATPase
   H2O + ATP -> H+ + Phosphate + ADP  (mitochondria)
   Genes: PAS_chr3_0365 or PAS_chr3_0402

9. Alternative oxidase, EC 1.10.3.11
   0.5 Oxygen + Ubiquinol-6 -> H2O + Ubiquinone-6  (mitochondria)
   Genes: PAS_chr3_0408

10. NAD(P)H-flavin oxidoreductase, EC 1.5.1.29
   H+ + NADPH + FMN -> NADP + Reduced FMN  (cytosol)
   Genes: PAS_chr3_0377 or PAS_chr1-4_0139

11. ATP synthase, mitochondrial, EC 3.6.3.14
   Phosphate [mitochondria] + ADP [mitochondria] + 4 H+ [mitochondrial intermembrane space] -> H2O [mitochondria] + 3 H+ [mitochondria] + ATP [mitochondria]
   Genes: PAS_chr3_0576 and PAS_chr3_0460 and PAS_chr1-4_0465 and PAS_chr3_0819 and PAS_chr2-2_0165 and PAS_chr1-1_0315 and PAS_chr1-1_0191 and PAS_chr1-4_0445 and PAS_chr2-1_0751 and PAS_chr3_0059 and PAS_chr4_0892 and PAS_chr2-2_0119 and PAS_chr1-1_0484 and PAS_chr1-4_0445 and PAS_chr2-1_0612

12. ATP synthase, vacuole, EC 3.6.3.14
   3 H+ [cytosol] + Phosphate [vacuole] + ADP [vacuole] -> H2O [vacuole] + 2 H+ [vacuole] + ATP [vacuole]
   Genes: PAS_chr3_1093 and PAS_chr3_0704 and PAS_chr4_0990 and PAS_chr1-1_0195 and PAS_chr3_1236 and PAS_c131_0021 and PAS_chr2-1_0687 and PAS_chr3_1040 and PAS_chr2-2_0227 and PAS_chr4_0255 and PAS_chr1-1_0309 and PAS_chr4_0674 and PAS_chr2-1_0246 and PAS_chr1-3_0066

13. inorganic diphosphatase, EC 3.6.1.1
   H2O + Diphosphate -> H+ + 2 Phosphate  (cytosol)
   Genes: PAS_chr1-3_0028 or PAS_chr1-3_0070 or PAS_chr2-1_0101

14. inorganic diphosphatase, EC 3.6.1.1
   H2O + Diphosphate -> H+ + 2 Phosphate  (mitochondria)
   Genes: PAS_chr1-3_0070

15. succinate dehydrogenase, EC 1.3.99.1
   Succinate + FAD <-> Fumarate + FADH2  (mitochondria)
   Genes: PAS_chr3_0225

16. succinate dehydrogenase (ubiquinone-6), mitochondrial, EC 1.3.5.1
   Ubiquinone-6 + FADH2 -> Ubiquinol-6 + FAD  (mitochondria)
   Genes: PAS_chr3_1111 and PAS_chr2-2_0283 and PAS_chr4_0733 and PAS_chr1-4_0487 and PAS_chr3_0424

17. NADPH dehydrogenase, cytosolic/mitochondrial, EC 1.6.99.3
   H+ [cytosol] + NADPH [cytosol] + Ubiquinone-6 [mitochondria] -> NADP [cytosol] + Ubiquinol-6 [mitochondria]
   Genes: PAS_chr1-4_0299

18. ubiquinol-6 cytochrome c reductase, EC 1.10.2.2
   2 H+ [mitochondria] + 2 Ferricytochrome c [mitochondria] + Ubiquinol-6 [mitochondria] -> 2 Ferrocytochrome C [mitochondria] + Ubiquinone-6 [mitochondria] + 4 H+ [mitochondrial intermembrane space]
   Genes: PAS_chr2-1_0850 and PAS_chr1-1_0322 and PAS_chr1-1_0322 and PAS_chr1-4_0313 and PAS_chr4_0018

19. Cytochrome c peroxidase, mitochondrial, EC 1.11.1.5
   2 H+ + H2O2 + 2 Ferrocytochrome C -> 2 H2O + 2 Ferricytochrome c  (mitochondria)
   Genes: PAS_chr2-2_0127 or PAS_chr2-1_0115 or PAS_chr4_0018

20. cytochrome c oxidase, mitochondrial, EC 1.9.3.1
   8 H+ [mitochondria] + 4 Ferrocytochrome C [mitochondria] + Oxygen [mitochondria] -> 2 H2O [mitochondria] + 4 Ferricytochrome c [mitochondria] + 4 H+ [mitochondrial intermembrane space]
   Genes: PAS_chr3_0824 and PAS_chr3_0615 and PAS_chr2-1_0363 and PAS_chr4_0422 and PAS_chr2-2_0266 and PAS_chr2-1_0115 and PAS_chr2-1_0226 and PAS_chr2-1_0344 and PAS_chr2-2_0092 and PAS_chr3_0428 and PAS_chr3_0745 and PAS_chr4_0449 and PAS_chr4_0744 and PAS_chr4_0018

Genes: PAS_chr2-1_0456, PAS_chr3_0808, PAS_chr4_0120, PAS_chr2-2_0366, PAS_chr2-2_0235, PAS_chr3_0585, PAS_chr3_0619, PAS_chr2-2_0462, PAS_chr2-1_0359, PAS_chr1-4_0575, PAS_chr1-4_0371, PAS_chr4_0535, PAS_chr4_0355, PAS_chr3_1188, PAS_chr4_0142, PAS_chr1-4_0039, PAS_chr1-3_0210, PAS_chr2-2_0169, PAS_chr2-2_0035, PAS_chr1-1_0172, PAS_chr4_0960, PAS_chr1-3_0117, PAS_chr1-1_0124, PAS_chr1-4_0274, PAS_chr4_0245, PAS_chr3_0104, PAS_chr3_0907, PAS_chr3_0911, PAS_chr4_0283, PAS_chr3_1199, PAS_chr2-1_0850, PAS_chr1-1_0322, PAS_chr1-4_0313, PAS_chr4_0018, PAS_chr3_0704, PAS_chr4_0990, PAS_chr1-1_0195, PAS_chr3_1236, PAS_chr2-1_0687, PAS_c131_0021, PAS_chr3_1040, PAS_chr1-3_0066, PAS_chr2-2_0227, PAS_chr4_0255, PAS_chr4_0674, PAS_chr1-1_0309, PAS_chr2-1_0246, PAS_chr1-4_0299, PAS_chr3_1119, PAS_chr3_0342, PAS_chr1-3_0195, PAS_chr1-1_0002, PAS_chr1-1_0054, PAS_chr1-1_0079, PAS_chr1-1_0114, PAS_chr1-1_0117, PAS_chr1-1_0299, PAS_chr1-1_0428, PAS_chr1-4_0233, PAS_chr1-4_0519, PAS_chr2-1_0011, PAS_chr2-1_0807, PAS_chr2-1_0057, PAS_chr2-1_0813, PAS_chr2-1_0710, PAS_chr2-1_0756, PAS_chr3_0731, PAS_chr3_0881, PAS_chr3_0918, PAS_chr3_1006, PAS_chr3_1091, PAS_chr4_0736, PAS_chr4_0731, PAS_chr4_0226, PAS_chr4_0300, PAS_chr4_0387, PAS_chr4_0419, PAS_chr4_0732, PAS_chr2-1_0140, PAS_chr3_0230, PAS_chr3_0368, PAS_FragD_0026, PAS_chr1-4_0325, PAS_chr4_0662, PAS_chr3_0365, PAS_chr3_0402, PAS_chr3_0408, PAS_chr3_0377, PAS_chr1-4_0139, PAS_chr3_0576, PAS_chr3_0460, PAS_chr1-4_0465, PAS_chr3_0819, PAS_chr2-2_0165, PAS_chr1-1_0315, PAS_chr1-1_0191, PAS_chr1-4_0445, PAS_chr2-1_0751, PAS_chr3_0059, PAS_chr4_0892, PAS_chr2-2_0119, PAS_chr1-1_0484, PAS_chr2-1_0612, PAS_chr3_1093, PAS_chr1-3_0028, PAS_chr1-3_0070, PAS_chr2-1_0101, PAS_chr3_0225, PAS_chr3_1111, PAS_chr2-2_0283, PAS_chr4_0733, PAS_chr1-4_0487, PAS_chr3_0424, PAS_chr2-2_0127, PAS_chr2-1_0115, PAS_chr3_0824, PAS_chr3_0615, PAS_chr2-1_0363, PAS_chr4_0422, PAS_chr2-2_0266, PAS_chr2-1_0226, PAS_chr2-1_0344, PAS_chr2-2_0092, PAS_chr3_0428, PAS_chr3_0745, PAS_chr4_0449, PAS_chr4_0744

Subsystem: Oxidative Phosphorylation